One subsystem of 2020506.3 (emmamglass/ProbioticsAndWomensHealth), a genome-scale metabolic model of Tetzosporium hominis: 7 reactions and 5 genes.
The model file names no subsystems; reactions are grouped by the subsystem or pathway that their identifiers have in BiGG, VMH, KEGG or MetaCyc, so a group may be only a fragment of its pathway.
Gene identifiers with a prefix, such as psyo:PB01_05270, appear to be sequence matches in KEGG and can belong to other species.

1. Perillyl-alcohol:NAD+ oxidoreductase, EC 1.1.1.144
   Perillyl alcohol + NAD <=> Perillaldehyde + NADH + H+  (cytosol)
   Genes: ag:AAC25032

2. Aldehyde:NAD+ oxidoreductase, EC 1.2.1.3
   H2O + NAD + Perillaldehyde <=> Perillic acid + NADH + 2 H+  (cytosol)
   Genes: psyo:PB01_05270 or sld:T261_0279

3. 4-isopropenyl-7-methyloxepan-2-one lactonohydrolase, EC 3.1.1.83
   (4S,7R)-4-Isopropenyl-7-methyl-2-oxo-oxepanone + H2O => (3S)-6-Hydroxy-3-isopropenyl-heptanoate + H+  (cytosol)
   Genes: lmoi:VV02_16325

4. limonene,NADPH:oxygen oxidoreductase, EC 1.14.13.107
   (+)-Limonene + NADPH + O2 + H+ => Limonene oxide + H2O + NADP  (cytosol)
   Genes: mthn:4412656_02907

5. (S)-limonene,NADH:oxygen oxidoreductase, EC 1.14.13.107
   NADH + O2 + H+ + Limonene => (4S)-Limonene-1,2-epoxide + H2O + NAD  (cytosol)
   Genes: mthn:4412656_02907

6. Limonene 1,2-Monooxygenase, EC 1.14.13.107
   NADH + O2 + H+ + (+)-Limonene => H2O + NAD + Limonene oxide  (cytosol)
   Genes: mthn:4412656_02907

7. (S)-limonene,NADPH:oxygen oxidoreductase, EC 1.14.13.107
   NADPH + O2 + H+ + Limonene => H2O + NADP + (4S)-Limonene-1,2-epoxide  (cytosol)
   Genes: mthn:4412656_02907

Subsystem: Limonene and pinene degradation